Pentose phosphate pathway in Mus caroli

Class: Carbohydrate degradation. Proteins placed by automatic annotation (unreviewed entries).

Sub-pathway: D-glyceraldehyde 3-phosphate and beta-D-fructose 6-phosphate from D-ribose 5-phosphate and D-xylulose 5-phosphate (non-oxidative stage)
Step 2 of 3: transaldolase (EC 2.2.1.2). Genes: Taldo1 (A0A6P5Q2B6)
  D-sedoheptulose 7-phosphate + D-glyceraldehyde 3-phosphate = D-erythrose 4-phosphate + beta-D-fructose 6-phosphate [RHEA:17053]

Sub-pathway: D-ribulose 5-phosphate from D-glucose 6-phosphate (oxidative stage)
Step 1 of 3: glucose-6-phosphate dehydrogenase (NADP(+)) (EC 1.1.1.49); glucose-6-phosphate dehydrogenase [NAD(P)(+)] (EC 1.1.1.363). Genes: G6pd2 (A0FF42), LOC110294683 (A0A6P5PXH7), G6pd (A0A6P7QJ26)
  D-glucose 6-phosphate + NADP(+) = 6-phospho-D-glucono-1,5-lactone + NADPH + H(+) [RHEA:15841]
Step 2 of 3: 6-phosphogluconolactonase (EC 3.1.1.31). Genes: Pgls (A0A6P5Q967)
  6-phospho-D-glucono-1,5-lactone + H2O = 6-phospho-D-gluconate + H(+) [RHEA:12556]
Step 2 of 3: 6-phosphogluconolactonase (EC 3.1.1.31); glucose-6-phosphate dehydrogenase (NADP(+)) (EC 1.1.1.49); glucose-6-phosphate dehydrogenase [NAD(P)(+)] (EC 1.1.1.363); glucose 1-dehydrogenase [NAD(P)(+)] (EC 1.1.1.47). Genes: H6pd (A0A6P5PJY5)
  6-phospho-D-glucono-1,5-lactone + H2O = 6-phospho-D-gluconate + H(+) [RHEA:12556]
  D-glucose 6-phosphate + NADP(+) = 6-phospho-D-glucono-1,5-lactone + NADPH + H(+) [RHEA:15841]
  D-glucose 6-phosphate + NAD(+) = 6-phospho-D-glucono-1,5-lactone + NADH + H(+) [RHEA:38215]
  D-glucose + NADP(+) = D-glucono-1,5-lactone + NADPH + H(+) [RHEA:14405]
  2-deoxy-D-glucose 6-phosphate + NADP(+) = 2-deoxy-6-phospho-D-glucono-1,5-lactone + NADPH + H(+) [RHEA:62068]
  D-galactose 6-phosphate + NAD(+) = 6-phospho-D-galactono-1,5-lactone + NADH + H(+) [RHEA:62076]
  D-glucose 6-sulfate + NADP(+) = 6-sulfo-D-glucono-1,5-lactone + NADPH + H(+) [RHEA:62080]
  2-deoxy-D-glucose 6-phosphate + NAD(+) = 2-deoxy-6-phospho-D-glucono-1,5-lactone + NADH + H(+) [RHEA:62064]
  D-galactose 6-phosphate + NADP(+) = 6-phospho-D-galactono-1,5-lactone + NADPH + H(+) [RHEA:62072]
  D-glucose + NAD(+) = D-glucono-1,5-lactone + NADH + H(+) [RHEA:14293]
  D-glucosamine 6-phosphate + NADP(+) = 2-amino-2-deoxy-6-phospho-D-glucono-1,5-lactone + NADPH + 2 H(+) [RHEA:62088]
Step 2 of 3: 6-phosphogluconolactonase (EC 3.1.1.31); glucose-6-phosphate dehydrogenase (NADP(+)) (EC 1.1.1.49); glucose-6-phosphate dehydrogenase [NAD(P)(+)] (EC 1.1.1.363); glucose 1-dehydrogenase [NAD(P)(+)] (EC 1.1.1.47). Genes: H6pd (A0A6P7QYS4)
  6-phospho-D-glucono-1,5-lactone + H2O = 6-phospho-D-gluconate + H(+) [RHEA:12556]
  D-glucose 6-phosphate + NADP(+) = 6-phospho-D-glucono-1,5-lactone + NADPH + H(+) [RHEA:15841]
  D-glucose 6-phosphate + NAD(+) = 6-phospho-D-glucono-1,5-lactone + NADH + H(+) [RHEA:38215]
  2-deoxy-D-glucose 6-phosphate + NAD(+) = 2-deoxy-6-phospho-D-glucono-1,5-lactone + NADH + H(+) [RHEA:62064]
  D-galactose 6-phosphate + NAD(+) = 6-phospho-D-galactono-1,5-lactone + NADH + H(+) [RHEA:62076]
  2-deoxy-D-glucose 6-phosphate + NADP(+) = 2-deoxy-6-phospho-D-glucono-1,5-lactone + NADPH + H(+) [RHEA:62068]
  D-glucose 6-sulfate + NADP(+) = 6-sulfo-D-glucono-1,5-lactone + NADPH + H(+) [RHEA:62080]
  D-glucose + NADP(+) = D-glucono-1,5-lactone + NADPH + H(+) [RHEA:14405]
  D-galactose 6-phosphate + NADP(+) = 6-phospho-D-galactono-1,5-lactone + NADPH + H(+) [RHEA:62072]
  D-glucosamine 6-phosphate + NADP(+) = 2-amino-2-deoxy-6-phospho-D-glucono-1,5-lactone + NADPH + 2 H(+) [RHEA:62088]
  D-glucose + NAD(+) = D-glucono-1,5-lactone + NADH + H(+) [RHEA:14293]
Step 2 of 3: 6-phosphogluconolactonase (EC 3.1.1.31); glucose-6-phosphate dehydrogenase (NADP(+)) (EC 1.1.1.49); glucose-6-phosphate dehydrogenase [NAD(P)(+)] (EC 1.1.1.363); glucose 1-dehydrogenase [NAD(P)(+)] (EC 1.1.1.47). Genes: H6pd (A0A6P5PIG3)
  6-phospho-D-glucono-1,5-lactone + H2O = 6-phospho-D-gluconate + H(+) [RHEA:12556]
  D-glucose 6-phosphate + NADP(+) = 6-phospho-D-glucono-1,5-lactone + NADPH + H(+) [RHEA:15841]
  D-glucose 6-phosphate + NAD(+) = 6-phospho-D-glucono-1,5-lactone + NADH + H(+) [RHEA:38215]
  D-galactose 6-phosphate + NADP(+) = 6-phospho-D-galactono-1,5-lactone + NADPH + H(+) [RHEA:62072]
  D-glucose 6-sulfate + NADP(+) = 6-sulfo-D-glucono-1,5-lactone + NADPH + H(+) [RHEA:62080]
  D-glucose + NAD(+) = D-glucono-1,5-lactone + NADH + H(+) [RHEA:14293]
  2-deoxy-D-glucose 6-phosphate + NAD(+) = 2-deoxy-6-phospho-D-glucono-1,5-lactone + NADH + H(+) [RHEA:62064]
  D-galactose 6-phosphate + NAD(+) = 6-phospho-D-galactono-1,5-lactone + NADH + H(+) [RHEA:62076]
  2-deoxy-D-glucose 6-phosphate + NADP(+) = 2-deoxy-6-phospho-D-glucono-1,5-lactone + NADPH + H(+) [RHEA:62068]
  D-glucosamine 6-phosphate + NADP(+) = 2-amino-2-deoxy-6-phospho-D-glucono-1,5-lactone + NADPH + 2 H(+) [RHEA:62088]
  D-glucose + NADP(+) = D-glucono-1,5-lactone + NADPH + H(+) [RHEA:14405]
Step 3 of 3: phosphogluconate dehydrogenase (NADP(+)-dependent, decarboxylating) (EC 1.1.1.44). Genes: Pgd (A0A6P5PM72)
  6-phospho-D-gluconate + NADP(+) = D-ribulose 5-phosphate + CO2 + NADPH [RHEA:10116]

Not placed at a step:
Other members. Genes: Rpia (A0A6P5PVL8)
